Ubiquinone biosynthesis in Ruegeria marina

Class: Cofactor biosynthesis. Proteins placed by automatic annotation (unreviewed entries).

Member: 4-hydroxybenzoate polyprenyltransferase (EC 2.5.1.39). Genes: ubiA (SAMN04488239_11645, A0A1G7BC47)
  all-trans-octaprenyl diphosphate + 4-hydroxybenzoate = 4-hydroxy-3-(all-trans-octaprenyl)benzoate + diphosphate [RHEA:27782]
Member: 2-methoxy-6-polyprenyl-1,4-benzoquinol methylase (EC 2.1.1.201); demethylmenaquinone methyltransferase (EC 2.1.1.163). Genes: ubiE (SAMN04488239_114109, A0A1G7AGG0)
  a 2-methoxy-6-(all-trans-polyprenyl)benzene-1,4-diol + S-adenosyl-L-methionine = a 5-methoxy-2-methyl-3-(all-trans-polyprenyl)benzene-1,4-diol + S-adenosyl-L-homocysteine + H(+) [RHEA:28286]
  a 2-demethylmenaquinol + S-adenosyl-L-methionine = a menaquinol + S-adenosyl-L-homocysteine + H(+) [RHEA:42640]
Member: 3-demethylubiquinol 3-O-methyltransferase (EC 2.1.1.64); 2-polyprenyl-6-hydroxyphenol methylase (EC 2.1.1.222). Genes: ubiG (SAMN04488239_109127, A0A1G6WQX5)
  a 3-demethylubiquinol + S-adenosyl-L-methionine = a ubiquinol + S-adenosyl-L-homocysteine + H(+) [RHEA:44380]
  a 3-(all-trans-polyprenyl)benzene-1,2-diol + S-adenosyl-L-methionine = a 2-methoxy-6-(all-trans-polyprenyl)phenol + S-adenosyl-L-homocysteine + H(+) [RHEA:31411]
Other members. Genes: SAMN04488239_103232 (A0A1G6NVD5), ubiV (SAMN04488239_11167, A0A1G6Y7S1), ubiU (SAMN04488239_11168, A0A1G6YAC3), SAMN04488239_11228 (A0A1G6YWQ3), SAMN04488239_114108 (A0A1G7AFV8)
